Fatty acid degradation - Rathayibacter tritici
KEGG pathway rtn00071
Organism: Rathayibacter tritici (Prokaryotes > Bacteria > Actinomycetota > Rathayibacter)
Projected from a reference pathway through KEGG orthologs, so not all of it need apply to this organism.
Only part of this genome's gene assignments is listed here.
Class: Metabolism > Lipid metabolism

beta-Oxidation (module M00087, partly present)
(1) Palmitoyl-CoA => trans-Hexadec-2-enoyl-CoA. Palmitoyl-CoA + FAD <=> trans-Hexadec-2-enoyl-CoA + FADH2 (R01279, EC 1.3.3.6). Catalysed by acyl-CoA oxidase: A6122_2500.
(2) trans-Hexadec-2-enoyl-CoA <=> (S)-3-Hydroxyhexadecanoyl-CoA. Reaction R04738.
(3) (S)-3-Hydroxyhexadecanoyl-CoA <=> 3-Oxopalmitoyl-CoA. Reaction R04737.
(4) 3-Oxopalmitoyl-CoA <=> Tetradecanoyl-CoA + Acetyl-CoA. Tetradecanoyl-CoA + Acetyl-CoA <=> CoA + 3-Oxopalmitoyl-CoA (R03991, EC 2.3.1.16). Catalysed by acetyl-CoA acyltransferase: A6122_1356.
(5) Tetradecanoyl-CoA => trans-Tetradec-2-enoyl-CoA. Tetradecanoyl-CoA + FAD <=> trans-Tetradec-2-enoyl-CoA + FADH2 (R03990, EC 1.3.3.6). Catalysed by acyl-CoA oxidase: A6122_2500.
(6) trans-Tetradec-2-enoyl-CoA <=> (S)-3-Hydroxytetradecanoyl-CoA. Reaction R04740.
(7) (S)-3-Hydroxytetradecanoyl-CoA <=> 3-Oxotetradecanoyl-CoA. Reaction R04739.
(8) 3-Oxotetradecanoyl-CoA <=> Lauroyl-CoA + Acetyl-CoA. Lauroyl-CoA + Acetyl-CoA <=> CoA + 3-Oxotetradecanoyl-CoA (R03858, EC 2.3.1.16). Catalysed by acetyl-CoA acyltransferase: A6122_1356.
(9) Lauroyl-CoA => 2-trans-Dodecenoyl-CoA. Lauroyl-CoA + FAD <=> 2-trans-Dodecenoyl-CoA + FADH2 (R03857, EC 1.3.3.6). Catalysed by acyl-CoA oxidase: A6122_2500.
(10) 2-trans-Dodecenoyl-CoA <=> (S)-3-Hydroxydodecanoyl-CoA. Reaction R04170.
(11) (S)-3-Hydroxydodecanoyl-CoA <=> 3-Oxododecanoyl-CoA. Reaction R04741.
(12) 3-Oxododecanoyl-CoA <=> Decanoyl-CoA + Acetyl-CoA. Decanoyl-CoA + Acetyl-CoA <=> CoA + 3-Oxododecanoyl-CoA (R04742, EC 2.3.1.16). Catalysed by acetyl-CoA acyltransferase: A6122_1356.
(13) Decanoyl-CoA => trans-Dec-2-enoyl-CoA. Decanoyl-CoA + FAD <=> trans-Dec-2-enoyl-CoA + FADH2 (R04754, EC 1.3.3.6). Catalysed by acyl-CoA oxidase: A6122_2500.
(14) trans-Dec-2-enoyl-CoA <=> (S)-Hydroxydecanoyl-CoA. Reaction R04744.
(15) (S)-Hydroxydecanoyl-CoA <=> 3-Oxodecanoyl-CoA. Reaction R04743.
(16) 3-Oxodecanoyl-CoA <=> Octanoyl-CoA + Acetyl-CoA. Octanoyl-CoA + Acetyl-CoA <=> CoA + 3-Oxodecanoyl-CoA (R03778, EC 2.3.1.16). Catalysed by acetyl-CoA acyltransferase: A6122_1356.
(17) Octanoyl-CoA => trans-Oct-2-enoyl-CoA. Octanoyl-CoA + FAD <=> trans-Oct-2-enoyl-CoA + FADH2 (R03777, EC 1.3.3.6). Catalysed by acyl-CoA oxidase: A6122_2500.
(18) trans-Oct-2-enoyl-CoA <=> (S)-3-Hydroxyoctanoyl-CoA. Reaction R04746.
(19) (S)-3-Hydroxyoctanoyl-CoA <=> 3-Oxooctanoyl-CoA. Reaction R04745.
(20) 3-Oxooctanoyl-CoA <=> Hexanoyl-CoA + Acetyl-CoA. Hexanoyl-CoA + Acetyl-CoA <=> CoA + 3-Oxooctanoyl-CoA (R04747, EC 2.3.1.16). Catalysed by acetyl-CoA acyltransferase: A6122_1356.
(21) Hexanoyl-CoA => trans-Hex-2-enoyl-CoA. Hexanoyl-CoA + FAD <=> trans-Hex-2-enoyl-CoA + FADH2 (R04751, EC 1.3.3.6). Catalysed by acyl-CoA oxidase: A6122_2500.
(22) trans-Hex-2-enoyl-CoA <=> (S)-Hydroxyhexanoyl-CoA. Reaction R04749.
(23) (S)-Hydroxyhexanoyl-CoA <=> 3-Oxohexanoyl-CoA. Reaction R04748.
(24) 3-Oxohexanoyl-CoA <=> Butanoyl-CoA + Acetyl-CoA. Acetyl-CoA + Butanoyl-CoA <=> CoA + 3-Oxohexanoyl-CoA (R01177, EC 2.3.1.16, 2.3.1.9). Catalysed by acetyl-CoA C-acetyltransferase: A6122_2000; acetyl-CoA acyltransferase: A6122_1356.
(25) Butanoyl-CoA => Crotonoyl-CoA. Butanoyl-CoA + FAD <=> FADH2 + Crotonoyl-CoA (R01175, EC 1.3.3.6). Catalysed by acyl-CoA oxidase: A6122_2500.
(26) Crotonoyl-CoA <=> (S)-3-Hydroxybutanoyl-CoA. Reaction R03026.
(27) (S)-3-Hydroxybutanoyl-CoA <=> Acetoacetyl-CoA. Reaction R01975.
(28) Acetoacetyl-CoA <=> Acetyl-CoA. 2 Acetyl-CoA <=> CoA + Acetoacetyl-CoA (R00238, EC 2.3.1.16, 2.3.1.9). Catalysed by acetyl-CoA C-acetyltransferase: A6122_2000; acetyl-CoA acyltransferase: A6122_1356.

Further reactions
* Hexadecanoic acid <=> Palmitoyl-CoA. ATP + Hexadecanoic acid + CoA <=> AMP + Palmitoyl-CoA + Diphosphate (R01280, EC 6.2.1.3). Catalysed by long-chain-fatty-acid---CoA ligase: A6122_0667, A6122_1103, A6122_1451, A6122_1998.
* Glutaryl-CoA => Crotonoyl-CoA. Glutaryl-CoA + FAD <=> FADH2 + Crotonoyl-CoA + CO2 (R02487, EC 1.3.8.6). Catalysed by glutaryl-CoA dehydrogenase: A6122_1916.
* Primary alcohol <=> Aldehyde. Primary alcohol + NAD+ <=> Aldehyde + NADH + H+ (R00623, EC 1.1.1.1). Catalysed by alcohol dehydrogenase, propanol-preferring: A6122_1864.

Modules complete in this genome
* beta-Oxidation, acyl-CoA synthesis (M00086)
